Beta-ketoadipate pathway in Geodermatophilus ruber

Class: Aromatic compound metabolism. Proteins placed by automatic annotation (unreviewed entries).

Sub-pathway: 5-oxo-4,5-dihydro-2-furylacetate from catechol
Step 3 of 3: muconolactone Delta-isomerase (EC 5.3.3.4). Genes: SAMN04488085_111105 (A0A1I4HTL1), SAMN04488085_11816 (A0A1I4KKK7)
  (S)-muconolactone = (4,5-dihydro-5-oxofuran-2-yl)-acetate [RHEA:12348]
